Organism: Erigeron canadensis
Source: MapMan bin assignment (PLAZA 5.0)

Genes assigned to this bin (1):
- ECA236G3872

MapMan bin: RNA processing > RNA 3'-end processing > snRNA maturation > DSP snRNA processing complex > nuclease component CPSF73-I
Identifier: 16.3.2.1.5
Parent bin: RNA processing > RNA 3'-end processing > snRNA maturation > DSP snRNA processing complex
